Protein biosynthesis > ribosome biogenesis > rRNA biosynthesis > rRNA transcription > rDNA transcriptional regulator (NOF1)
Marchantia polymorpha, MapMan bin assignment (PLAZA 5.0)

Identifier: 17.1.1.1.2
Parent bin: Protein biosynthesis > ribosome biogenesis > rRNA biosynthesis > rRNA transcription

Genes assigned to this bin (1):
- Mapoly0074s0025
